A KEGG organism pathway
Organism: Onychostoma macrolepis (Eukaryotes > Animals > Fishes > Cypriniformes)
Genes are placed on KEGG's reference pathway by orthology. The organism may not use every step.

Genes
  nradd (131521472): tumor necrosis factor receptor superfamily member 16 [K02583]
  ngfra (131536243): tumor necrosis factor receptor superfamily member 16 [K02583]
  ngfrb (131551422): nerve growth factor receptor b isoform X1 [K02583]
  chrna1 (131542077): acetylcholine receptor subunit alpha [K04803]
  ncam1a (131528416): neural cell adhesion molecule 1a isoform X1 [K06491]
  ncam2a (131540903): neural cell adhesion molecule 2 isoform X1 [K06491]
  ncam2b (131547349): neural cell adhesion molecule 2 isoform X1 [K06491]
  ncam1b (131554422): neural cell adhesion molecule 1b isoform X1 [K06491]
  nectin4a (131543759): poliovirus receptor-related 4 [K06593]
  nectin4b (131552981): poliovirus receptor-related 4 [K06593]
  npc1 (131527120): Niemann-Pick C1 protein [K12385]

Name of this pathway: Virion - Ebolavirus, Lyssavirus and Morbillivirus - Onychostoma macrolepis
KEGG pathway omc03265
Class: Genetic Information Processing > Information processing in viruses
